Aromatic amino acid biosynthesis in Sulfidibacter corallicola M133

Genome GCF_017498545.1 (Acidobacteriota); 17 of 23 orthologous groups present.

- AroG2, 3-deoxy-D-arabino-heptulosonate 7-phosphate (DAHP) synthase (COG3200; EC 2.5.1.54): J3U87_RS09145 (WP_237382737.1, 450 aa)
  D-erythrose 4-phosphate + phosphoenolpyruvate + H2O = 7-phospho-2-dehydro-3-deoxy-D-arabino-heptonate + phosphate
- AroB, 3-dehydroquinate synthetase (COG0337; EC 4.2.3.4): J3U87_RS10875 (WP_237383063.1, 357 aa)
  7-phospho-2-dehydro-3-deoxy-D-arabino-heptonate = 3-dehydroquinate + phosphate
- AroD, 3-dehydroquinate dehydratase (COG0710; EC 4.2.1.10): J3U87_RS19370 (WP_237377425.1, 472 aa)
  3-dehydroquinate = 3-dehydroshikimate + H2O
- AroE, Shikimate 5-dehydrogenase (COG0169; EC 1.1.1.25): J3U87_RS19370 (WP_237377425.1, 472 aa)
  shikimate + NADP(+) = 3-dehydroshikimate + NADPH + H(+)
- AroK, Shikimate kinase (COG0703; EC 2.7.1.71): J3U87_RS11125 (WP_237383109.1, 168 aa)
  shikimate + ATP = 3-phosphoshikimate + ADP + H(+)
- AroA, 5-enolpyruvylshikimate-3-phosphate synthase (COG0128; EC 2.5.1.19): J3U87_RS15830 (WP_237384026.1, 432 aa)
  3-phosphoshikimate + phosphoenolpyruvate = 5-O-(1-carboxyvinyl)-3-phosphoshikimate + phosphate
- AroC, Chorismate synthase (COG0082; EC 4.2.3.5): J3U87_RS09390 (WP_237382786.1, 385 aa)
  5-O-(1-carboxyvinyl)-3-phosphoshikimate = chorismate + phosphate
- PheA, Chorismate mutase (COG1605; EC 5.4.99.5): J3U87_RS20205 (WP_237377587.1, 355 aa)
  chorismate = prephenate
- PheA2, Prephenate dehydratase (COG0077; EC 4.2.1.51): J3U87_RS20205 (WP_237377587.1, 355 aa)
  prephenate + H(+) = 3-phenylpyruvate + CO2 + H2O
- TyrA, Prephenate dehydrogenase (COG0287; EC 1.3.1.12): J3U87_RS34150 (WP_237380554.1, 296 aa)
  prephenate + NAD(+) = 3-(4-hydroxyphenyl)pyruvate + CO2 + NADH
- TrpE, Anthranilate/para-aminobenzoate synthases component I (COG0147): J3U87_RS09610 (WP_237382827.1, 459 aa), J3U87_RS10790 (WP_237383048.1, 490 aa)
- PabA, Anthranilate/para-aminobenzoate synthase component II (glutamine amidotransferase) (COG0512): J3U87_RS10785 (WP_237383047.1, 187 aa)
- TrpD, Anthranilate phosphoribosyltransferase glycosyltransferase domain (COG0547; EC 2.4.2.18): J3U87_RS15310 (WP_237383925.1, 344 aa)
  N-(5-phospho-beta-D-ribosyl)anthranilate + diphosphate = 5-phospho-alpha-D-ribose 1-diphosphate + anthranilate
- TrpF, Phosphoribosylanthranilate isomerase (COG0135; EC 5.3.1.24): J3U87_RS15300 (WP_237383923.1, 272 aa), J3U87_RS20150 (WP_237377577.1, 234 aa)
  N-(5-phospho-beta-D-ribosyl)anthranilate = 1-(2-carboxyphenylamino)-1-deoxy-D-ribulose 5-phosphate
- TrpC, Indole-3-glycerol phosphate synthase (COG0134; EC 4.1.1.48): J3U87_RS15305 (WP_237383924.1, 272 aa)
  1-(2-carboxyphenylamino)-1-deoxy-D-ribulose 5-phosphate + H(+) = (1S,2R)-1-C-(indol-3-yl)glycerol 3-phosphate + CO2 + H2O
- TrpA, Tryptophan synthase alpha chain (COG0159; EC 4.2.1.20): J3U87_RS15290 (WP_237383921.1, 257 aa)
  (1S,2R)-1-C-(indol-3-yl)glycerol 3-phosphate + L-serine = D-glyceraldehyde 3-phosphate + L-tryptophan + H2O
- TrpB, Tryptophan synthase beta chain (COG0133; EC 4.2.1.20): J3U87_RS15295 (WP_237383922.1, 401 aa)
  (1S,2R)-1-C-(indol-3-yl)glycerol 3-phosphate + L-serine = D-glyceraldehyde 3-phosphate + L-tryptophan + H2O
Not found in this genome: AroGA (COG2876), AroG1 (COG0722), AroQ (COG0757), AroK2 (COG1685), AroH (COG4401), TrpB2 (COG1350)
